Organism: Sequoiadendron giganteum
Source: MapMan bin assignment (PLAZA 5.0)

Alpha-type components (6):
SEGI_02006, SEGI_12090, SEGI_24359, SEGI_24504, SEGI_26597, SEGI_30696

Beta-type components (8):
SEGI_02962, SEGI_05988, SEGI_07041, SEGI_15110, SEGI_15446, SEGI_16470, SEGI_27566, SEGI_36081

MapMan bin: Protein homeostasis > ubiquitin-proteasome system > 26S proteasome > 20S core particle
Identifier: 19.2.5.1
Parent bin: Protein homeostasis > ubiquitin-proteasome system > 26S proteasome
Child terms with annotated genes: Protein homeostasis > ubiquitin-proteasome system > 26S proteasome > 20S core particle > alpha-type components (6); Protein homeostasis > ubiquitin-proteasome system > 26S proteasome > 20S core particle > beta-type components (8)
